# Arginine biosynthesis - Geobacter anodireducens
KEGG pathway gao00220
Organism: Geobacter anodireducens (Prokaryotes > Bacteria > Thermodesulfobacteriota > Geobacter)
Derived from the reference map by orthology, which does not show that the pathway is active here.
Only part of this genome's gene assignments is listed here.
Class: Metabolism > Amino acid metabolism

Arginine biosynthesis, ornithine => arginine (module M00844, complete in this genome):
(1) Carbamoyl phosphate + L-Ornithine => L-Citrulline. Carbamoyl phosphate + L-Ornithine <=> Orthophosphate + L-Citrulline (R01398, EC 2.1.3.3). Catalysed by ornithine carbamoyltransferase: A2G06_15675.
(2) L-Citrulline + L-Aspartate => N-(L-Arginino)succinate. ATP + L-Citrulline + L-Aspartate <=> AMP + Diphosphate + N-(L-Arginino)succinate (R01954, EC 6.3.4.5). Catalysed by argininosuccinate synthase: A2G06_15670.
(3) N-(L-Arginino)succinate => L-Arginine + Fumarate. N-(L-Arginino)succinate <=> Fumarate + L-Arginine (R01086, EC 4.3.2.1). Catalysed by argininosuccinate lyase: A2G06_15655.

Arginine biosynthesis, glutamate => acetylcitrulline => arginine (module M00845, partly present):
(1) L-Glutamate => N-Acetyl-L-glutamate. Acetyl-CoA + L-Glutamate <=> CoA + N-Acetyl-L-glutamate (R00259, EC 2.3.1.1). Catalysed by amino-acid N-acetyltransferase: A2G06_06580; glutamate N-acetyltransferase / amino-acid N-acetyltransferase: A2G06_06630.
(2) N-Acetyl-L-glutamate => N-Acetyl-L-glutamate 5-phosphate. Reaction R02649.
(3) N-Acetyl-L-glutamate 5-phosphate => N-Acetyl-L-glutamate 5-semialdehyde. N-Acetyl-L-glutamate 5-semialdehyde + Orthophosphate + NADP+ <=> N-Acetyl-L-glutamate 5-phosphate + NADPH + H+ (R03443, EC 1.2.1.38). Catalysed by N-acetyl-gamma-glutamyl-phosphate reductase: argC (A2G06_13565).
(4) N-Acetyl-L-glutamate 5-semialdehyde => N-Acetylornithine. N-Acetylornithine + 2-Oxoglutarate <=> N-Acetyl-L-glutamate 5-semialdehyde + L-Glutamate (R02283, EC 2.6.1.11). Catalysed by acetylornithine/N-succinyldiaminopimelate aminotransferase: A2G06_15680.
(5) N-Acetylornithine + Carbamoyl phosphate => N-Acetyl-L-citrulline. Reaction R07245.
(6) N-Acetyl-L-citrulline => L-Citrulline. Reaction R09107.
(7) L-Citrulline + L-Aspartate => N-(L-Arginino)succinate. Reaction R01954 (A2G06_15670), as in step 2 of module M00844.
(8) N-(L-Arginino)succinate => L-Arginine + Fumarate. Reaction R01086 (A2G06_15655), as in step 3 of module M00844.

Ornithine-ammonia cycle (module M00978, partly present):
(1) Ammonia => L-Glutamine. ATP + L-Glutamate + Ammonia <=> ADP + Orthophosphate + L-Glutamine (R00253, EC 6.3.1.2). Catalysed by glutamine synthetase: glnA (A2G06_07725).
(2) L-Glutamine => Carbamoyl phosphate. 2 ATP + L-Glutamine + HCO3- + H2O <=> 2 ADP + Orthophosphate + L-Glutamate + Carbamoyl phosphate (R00575, EC 6.3.5.5). Catalysed by carbamoyl-phosphate synthase large subunit: carB (A2G06_09175); carbamoyl-phosphate synthase small subunit: A2G06_10530.
(3) Carbamoyl phosphate => L-Citrulline. Reaction R01398 (A2G06_15675), as in step 1 of module M00844.
(4) L-Citrulline => N-(L-Arginino)succinate. Reaction R01954 (A2G06_15670), as in step 2 of module M00844.
(5) N-(L-Arginino)succinate => L-Arginine. Reaction R01086 (A2G06_15655), as in step 3 of module M00844.
(6) L-Arginine => CO2 + Ammonia. Reaction R13308.

Further reactions:
  N-Acetylornithine <=> L-Ornithine. N-Acetylornithine + L-Glutamate <=> L-Ornithine + N-Acetyl-L-glutamate (R02282, EC 2.3.1.35). Catalysed by glutamate N-acetyltransferase / amino-acid N-acetyltransferase: A2G06_06630.
  L-Glutamate <=> Ammonia. L-Glutamate + NAD+ + H2O <=> 2-Oxoglutarate + Ammonia + NADH + H+ (R00243, EC 1.4.1.2). Catalysed by glutamate dehydrogenase: A2G06_12755.
  L-Glutamine => Ammonia. L-Glutamine + H2O <=> L-Glutamate + Ammonia (R00256, EC 3.5.1.2, 6.3.5.5). Catalysed by carbamoyl-phosphate synthase large subunit: carB; carbamoyl-phosphate synthase small subunit: A2G06_10530; phosphoribosylformylglycinamidine synthase subunit PurQ / glutaminase: A2G06_08850.
  2-Oxoglutarate => L-Glutamate. L-Aspartate + 2-Oxoglutarate <=> Oxaloacetate + L-Glutamate (R00355, EC 2.6.1.1). Catalysed by aspartate aminotransferase: A2G06_10625; aspartate aminotransferase: A2G06_11490.

Modules complete in this genome:
  Arginine biosynthesis, ornithine => arginine (M00844)
